16S rRNA modification in Geminocystis herdmanii PCC 6308

Genome GCF_000332235.1 (Cyanobacteriota); 10 of 16 orthologous groups present.

- RsmA, 16S rRNA A1518 and A1519 N6-dimethyltransferase RsmA/KsgA/DIM1 (COG0030; EC 2.1.1.182): SYN6308_RS13635 (WP_017295008.1, 274 aa)
  adenosine(1518)/adenosine(1519) in 16S rRNA + 4 S-adenosyl-L-methionine = N(6)-dimethyladenosine(1518)/N(6)-dimethyladenosine(1519) in 16S rRNA + 4 S-adenosyl-L-homocysteine + 4 H(+)
- RsmB, 16S rRNA C967 or C1407 C5-methylase, RsmB/RsmF family (COG0144; EC 2.1.1.176): SYN6308_RS20670 (WP_017296374.1, 446 aa)
  cytidine(967) in 16S rRNA + S-adenosyl-L-methionine = 5-methylcytidine(967) in 16S rRNA + S-adenosyl-L-homocysteine + H(+)
- RsmD, 16S rRNA G966 N2-methylase RsmD (COG0742; EC 2.1.1.171): SYN6308_RS04820 (WP_017293304.1, 174 aa)
  guanosine(966) in 16S rRNA + S-adenosyl-L-methionine = N(2)-methylguanosine(966) in 16S rRNA + S-adenosyl-L-homocysteine + H(+)
- RsmE, 16S rRNA U1498 N3-methylase RsmE (COG1385; EC 2.1.1.193): SYN6308_RS12430 (WP_017294772.1, 245 aa)
  uridine(1498) in 16S rRNA + S-adenosyl-L-methionine = N(3)-methyluridine(1498) in 16S rRNA + S-adenosyl-L-homocysteine + H(+)
- RsmG, 16S rRNA G527 N7-methylase RsmG (COG0357; EC 2.1.1.170): SYN6308_RS19260 (WP_017296093.1, 241 aa)
  guanosine(527) in 16S rRNA + S-adenosyl-L-methionine = N(7)-methylguanosine(527) in 16S rRNA + S-adenosyl-L-homocysteine
- RmsH, 16S rRNA C1402 N4-methylase RsmH (COG0275; EC 2.1.1.199): SYN6308_RS00985 (WP_017292559.1, 291 aa)
  cytidine(1402) in 16S rRNA + S-adenosyl-L-methionine = N(4)-methylcytidine(1402) in 16S rRNA + S-adenosyl-L-homocysteine + H(+)
- RsmI, 16S rRNA C1402 (ribose-2'-O) methylase RsmI (COG0313; EC 2.1.1.198): SYN6308_RS04465 (WP_202803889.1, 278 aa)
  cytidine(1402) in 16S rRNA + S-adenosyl-L-methionine = 2'-O-methylcytidine(1402) in 16S rRNA + S-adenosyl-L-homocysteine + H(+)
- RimM, 16S rRNA maturation factor RimM (COG0806): SYN6308_RS15610 (WP_017295385.1, 210 aa)
- RsuA, 16S rRNA U516 or 23S rRNA U2605 pseudouridylate synthase RsuA (COG1187; EC 5.4.99.19): SYN6308_RS17305 (WP_017295709.1, 251 aa), SYN6308_RS19885 (WP_017296217.1, 199 aa)
  uridine(516) in 16S rRNA = pseudouridine(516) in 16S rRNA
- YbeY, 16S rRNA maturation RNase YbeY (COG0319): SYN6308_RS12065 (WP_017294701.1, 173 aa)
Not found in this genome: RsmC (COG2813), IMP4 (COG2136), Nop10 (COG2260), Tsr3 (COG2042), GAR1 (COG3277), RlmE (COG0293)
